# Histidine metabolism - Aquimarina besae
KEGG pathway abez00340
Organism: Aquimarina besae (Prokaryotes > Bacteria > Bacteroidota > Aquimarina)
The steps and any description are KEGG's general ones. This genome's genes are matched to them by orthology.
Only part of this genome's gene assignments is listed here.
Class: Metabolism > Amino acid metabolism

Histidine biosynthesis, PRPP => histidine (module M00026, complete in this genome):
(1) 5-Phospho-alpha-D-ribose 1-diphosphate <=> 1-(5-Phospho-D-ribosyl)-ATP. 1-(5-Phospho-D-ribosyl)-ATP + Diphosphate <=> ATP + 5-Phospho-alpha-D-ribose 1-diphosphate (R01071, EC 2.4.2.17). Catalysed by ATP phosphoribosyltransferase: hisG (ACE94K_16175).
(2) 1-(5-Phospho-D-ribosyl)-ATP => Phosphoribosyl-AMP. 1-(5-Phospho-D-ribosyl)-ATP + H2O <=> Phosphoribosyl-AMP + Diphosphate (R04035, EC 3.6.1.31). Catalysed by phosphoribosyl-AMP cyclohydrolase / phosphoribosyl-ATP pyrophosphohydrolase: hisIE (ACE94K_16130).
(3) Phosphoribosyl-AMP => 5-(5-Phospho-D-ribosylaminoformimino)-1-(5-phosphoribosyl)-imidazole-4-carboxamide. Phosphoribosyl-AMP + H2O <=> 5-(5-Phospho-D-ribosylaminoformimino)-1-(5-phosphoribosyl)-imidazole-4-carboxamide (R04037, EC 3.5.4.19). Catalysed by phosphoribosyl-AMP cyclohydrolase / phosphoribosyl-ATP pyrophosphohydrolase: hisIE.
(4) 5-(5-Phospho-D-ribosylaminoformimino)-1-(5-phosphoribosyl)-imidazole-4-carboxamide => N-(5'-Phospho-D-1'-ribulosylformimino)-5-amino-1-(5''-phospho-D-ribosyl)-4-imidazolecarboxamide. Reaction R04640.
(5) N-(5'-Phospho-D-1'-ribulosylformimino)-5-amino-1-(5''-phospho-D-ribosyl)-4-imidazolecarboxamide => D-erythro-1-(Imidazol-4-yl)glycerol 3-phosphate. N-(5'-Phospho-D-1'-ribulosylformimino)-5-amino-1-(5''-phospho-D-ribosyl)-4-imidazolecarboxamide + L-Glutamine <=> D-erythro-1-(Imidazol-4-yl)glycerol 3-phosphate + 1-(5'-Phosphoribosyl)-5-amino-4-imidazolecarboxamide + L-Glutamate (R04558, EC 4.3.2.10). Catalysed by imidazole glycerol-phosphate synthase subunit HisF: hisF (ACE94K_16135); imidazole glycerol-phosphate synthase subunit HisH: hisH (ACE94K_16150).
(6) D-erythro-1-(Imidazol-4-yl)glycerol 3-phosphate => 3-(Imidazol-4-yl)-2-oxopropyl phosphate. D-erythro-1-(Imidazol-4-yl)glycerol 3-phosphate <=> 3-(Imidazol-4-yl)-2-oxopropyl phosphate + H2O (R03457, EC 4.2.1.19). Catalysed by imidazoleglycerol-phosphate dehydratase / histidinol-phosphatase: hisB (ACE94K_16155).
(7) 3-(Imidazol-4-yl)-2-oxopropyl phosphate <=> L-Histidinol phosphate. L-Histidinol phosphate + 2-Oxoglutarate <=> 3-(Imidazol-4-yl)-2-oxopropyl phosphate + L-Glutamate (R03243, EC 2.6.1.9). Catalysed by histidinol-phosphate aminotransferase: hisC (ACE94K_16160).
(8) L-Histidinol phosphate => L-Histidinol. L-Histidinol phosphate + H2O <=> L-Histidinol + Orthophosphate (R03013, EC 3.1.3.15). Catalysed by imidazoleglycerol-phosphate dehydratase / histidinol-phosphatase: hisB.
(9) L-Histidinol => L-Histidinal. L-Histidinol + NAD+ <=> L-Histidinal + NADH + H+ (R03012, EC 1.1.1.23). Catalysed by histidinol dehydrogenase: hisD (ACE94K_16170).
(10) L-Histidinal => L-Histidine. L-Histidinal + H2O + NAD+ <=> L-Histidine + NADH + H+ (R01163, EC 1.1.1.23). Catalysed by histidinol dehydrogenase: hisD.

Histidine degradation, histidine => N-formiminoglutamate => glutamate (module M00045, partly present):
(1) L-Histidine => Urocanate. L-Histidine <=> Urocanate + Ammonia (R01168, EC 4.3.1.3). Catalysed by histidine ammonia-lyase: hutH (ACE94K_16270), hutH (ACE94K_17670).
(2) Urocanate => 4-Imidazolone-5-propanoate. Reaction R02914.
(3) 4-Imidazolone-5-propanoate => N-Formimino-L-glutamate. 4-Imidazolone-5-propanoate + H2O <=> N-Formimino-L-glutamate (R02288, EC 3.5.2.7). Catalysed by imidazolonepropionase: hutI (ACE94K_16275).
(4) N-Formimino-L-glutamate => N-Formyl-L-glutamate. Reaction R02286.
(5) N-Formyl-L-glutamate => L-Glutamate. Reaction R00525.
- Alternative to steps 4-5: N-Formimino-L-glutamate => L-Glutamate. N-Formimino-L-glutamate + H2O <=> L-Glutamate + Formamide (R02285, EC 3.5.3.8). Catalysed by formiminoglutamase: hutG (ACE94K_16285).

Modules complete in this genome:
- Histidine biosynthesis, PRPP => histidine (M00026)
